Hexose metabolism in Variovorax gossypii

Class: Carbohydrate metabolism. Proteins placed by automatic annotation (unreviewed entries).

Member: aldose 1-epimerase (EC 5.1.3.3). Genes: EJP69_09895 (A0A3S0J649)
  alpha-D-glucose = beta-D-glucose [RHEA:10264]
